Non-phosphorylated Entner-Doudoroff pathway in Natranaeroarchaeum sulfidigenes AArc-S

Genome GCF_017094485.1 (Euryarchaeota); 3 of 11 orthologous groups present.

- Gdh, Glucose 1-dehydrogenase (COG1063; EC 1.1.1.47): AArcS_RS00255 (WP_238478430.1, 348 aa), AArcS_RS08800 (WP_238477052.1, 389 aa), AArcS_RS10965 (WP_238477457.1, 346 aa), AArcS_RS11565 (WP_238477573.1, 352 aa)
  (1) D-glucose + NADP(+) = D-glucono-1,5-lactone + NADPH + H(+). (2) D-glucose + NAD(+) = D-glucono-1,5-lactone + NADH + H(+)
- Gad, Gluconate dehydratase (COG4948; EC 4.2.1.39): AArcS_RS05190 (WP_238479424.1, 350 aa), AArcS_RS07505 (WP_238479864.1, 350 aa), AArcS_RS10375 (WP_238477346.1, 391 aa), AArcS_RS11360 (WP_238477533.1, 412 aa), AArcS_RS13870 (WP_238478012.1, 346 aa)
  D-gluconate = 2-dehydro-3-deoxy-D-gluconate + H2O
- GckA, Glycerate 2-kinase (COG2379; EC 2.7.1.165): AArcS_RS15425 (WP_238478308.1, 452 aa)
  (R)-glycerate + ATP = (2R)-2-phosphoglycerate + ADP + H(+)
Not found in this genome: Gld (COG2303), Gnl (COG3386), GntK (COG3265), GntF (COG1070), CutA (COG1529), CutB (COG1319), CutC (COG2080), GarK (COG1929)
